L-proline biosynthesis in Macrococcus epidermidis

Class: Amino-acid biosynthesis. Proteins placed by automatic annotation (unreviewed entries).

Sub-pathway: L-glutamate 5-semialdehyde from L-ornithine
Step 1 of 1: ornithine aminotransferase (EC 2.6.1.13). Genes: rocD (BHU61_01820, A0A327ZVG3)
  a 2-oxocarboxylate + L-ornithine = L-glutamate 5-semialdehyde + an L-alpha-amino acid [RHEA:13877]

Sub-pathway: L-proline from L-glutamate 5-semialdehyde
Step 1 of 1: pyrroline-5-carboxylate reductase (EC 1.5.1.2). Genes: proC (BHU61_10940, A0A327ZR85), proC (BHU61_04910, A0A327ZWS4)
  L-proline + NADP(+) = (S)-1-pyrroline-5-carboxylate + NADPH + 2 H(+) [RHEA:14109]
  L-proline + NAD(+) = (S)-1-pyrroline-5-carboxylate + NADH + 2 H(+) [RHEA:14105]
